7,8-dihydroneopterin triphosphate biosynthesis in Thamnophis sirtalis

Class: Cofactor biosynthesis. Proteins placed by automatic annotation (unreviewed entries).

Sub-pathway: 7,8-dihydroneopterin triphosphate from GTP
Step 1 of 1: GTP cyclohydrolase I (EC 3.5.4.16). Genes: GCH1 (A0A6I9X7K8), LOC106553155 (A0A6I9YS03)
  GTP + H2O = 7,8-dihydroneopterin 3'-triphosphate + formate + H(+) [RHEA:17473]
